Organism: Seohaeicola zhoushanensis. Proteins placed by automatic annotation (unreviewed entries).

Sub-pathway: L-alanine and anthranilate from L-kynurenine
Step 1 of 1: kynureninase (EC 3.7.1.3). Genes: kynU (GCM10017056_02770, A0A8J3M3Q6)
  L-kynurenine + H2O = anthranilate + L-alanine + H(+) [RHEA:16813]
  3-hydroxy-L-kynurenine + H2O = 3-hydroxyanthranilate + L-alanine + H(+) [RHEA:25143]

Pathway: L-kynurenine degradation (amino-acid degradation) in Seohaeicola zhoushanensis.
